MapMan bin: Cellular respiration > oxidative phosphorylation > cytochrome c reductase complex > component QCR7
Species: Trochodendron aralioides
Database: MapMan bin assignment (PLAZA 5.0)
Identifier: 2.4.3.6
Parent bin: Cellular respiration > oxidative phosphorylation > cytochrome c reductase complex

Genes assigned to this bin (3):
- TAR625G0096
- TAR626G0665
- TAR636G0318
